Fatty acid beta-oxidation in Kuraishia capsulata CBS 1993

Class: Lipid metabolism. Proteins placed by automatic annotation (unreviewed entries).

Member: enoyl-CoA hydratase 2 (EC 4.2.1.119); (3R)-hydroxyacyl-CoA dehydrogenase (EC 1.1.1.n12). Genes: KUCA_T00001711001 (W6MI18)
  a (3R)-3-hydroxyacyl-CoA = a (2E)-enoyl-CoA + H2O [RHEA:26526]
  a (3R)-3-hydroxyacyl-CoA + NAD(+) = a 3-oxoacyl-CoA + NADH + H(+) [RHEA:32711]
